# Cell wall organisation > hemicellulose > arabinogalactan > biosynthesis

Organism: Trifolium pratense
Source: MapMan bin assignment (PLAZA 5.0)

Cell wall organisation > hemicellulose > arabinogalactan > biosynthesis > beta-1,3-galactosyltransferase (5):
- TPR.G25996
- TPR.G30902
- TPR.G32943
- TPR.G4185
- TPR.G4639

Cell wall organisation > hemicellulose > arabinogalactan > biosynthesis > beta-1,6-galactosyltransferase (1):
- TPR.G17216

Cell wall organisation > hemicellulose > arabinogalactan > biosynthesis > beta-1,6-glucuronosyltransferase (1):
- TPR.G5575

Cell wall organisation > hemicellulose > arabinogalactan > biosynthesis > beta-1,3-arabinofuranosyltransferase (RAY) (1):
TPR.G17755

Identifier: 21.2.5.1
Parent bin: Cell wall organisation > hemicellulose > arabinogalactan
Child terms with annotated genes: Cell wall organisation > hemicellulose > arabinogalactan > biosynthesis > beta-1,3-galactosyltransferase (5); Cell wall organisation > hemicellulose > arabinogalactan > biosynthesis > beta-1,6-galactosyltransferase (1); Cell wall organisation > hemicellulose > arabinogalactan > biosynthesis > beta-1,6-glucuronosyltransferase (1); Cell wall organisation > hemicellulose > arabinogalactan > biosynthesis > beta-1,3-arabinofuranosyltransferase (RAY) (1)
